TRNA-queuosine biosynthesis in Paludisphaera borealis

Class: tRNA modification. Proteins placed by automatic annotation (unreviewed entries).

Member: preQ1 synthase (EC 1.7.1.13). Genes: queF (BSF38_04984, A0A1U7CWU4)
  7-aminomethyl-7-carbaguanine + 2 NADP(+) = 7-cyano-7-carbaguanine + 2 NADPH + 3 H(+) [RHEA:13409]
Member: tRNA-guanosine(34) preQ1 transglycosylase (EC 2.4.2.29). Genes: tgt (BSF38_03100, A0A1U7CRM2)
  7-aminomethyl-7-carbaguanine + guanosine(34) in tRNA = 7-aminomethyl-7-carbaguanosine(34) in tRNA + guanine [RHEA:24104]
Member: epoxyqueuosine reductase (EC 1.17.99.6). Genes: queG_1 (BSF38_00545, A0A1U7CJL8)
  epoxyqueuosine(34) in tRNA + AH2 = queuosine(34) in tRNA + A + H2O [RHEA:32159]
